Organism: Gracilibacillus salitolerans SCU50, genome GCF_009650095.1 (Bacilli); 11 of 11 orthologous groups of one pathway present.

- MurA, UDP-N-acetylglucosamine enolpyruvyl transferase (COG0766; EC 2.5.1.7): GI584_RS20795 (WP_100358976.1, 434 aa), GI584_RS20945 (WP_153792506.1, 428 aa)
  phosphoenolpyruvate + UDP-N-acetyl-alpha-D-glucosamine = UDP-N-acetyl-3-O-(1-carboxyvinyl)-alpha-D-glucosamine + phosphate
- MurB, UDP-N-acetylmuramate dehydrogenase (COG0812; 1.3.1.98): GI584_RS03005 (WP_153790201.1, 300 aa)
  UDP-N-acetyl-alpha-D-muramate + NADP(+) = UDP-N-acetyl-3-O-(1-carboxyvinyl)-alpha-D-glucosamine + NADPH + H(+)
- MurC, UDP-N-acetylmuramate-alanine ligase (COG0773; EC 6.3.2.8): GI584_RS15430 (WP_153791760.1, 431 aa)
  UDP-N-acetyl-alpha-D-muramate + L-alanine + ATP = UDP-N-acetyl-alpha-D-muramoyl-L-alanine + ADP + phosphate + H(+)
- MurD, UDP-N-acetylmuramoylalanine-D-glutamate ligase (COG0771; EC 6.3.2.9): GI584_RS10470 (WP_153791197.1, 448 aa)
  UDP-N-acetyl-alpha-D-muramoyl-L-alanine + D-glutamate + ATP = UDP-N-acetyl-alpha-D-muramoyl-L-alanyl-D-glutamate + ADP + phosphate + H(+)
- MurE, UDP-N-acetylmuramyl tripeptide synthase (COG0769; EC 6.3.2.13): GI584_RS10460 (WP_153791195.1, 486 aa)
  UDP-N-acetyl-alpha-D-muramoyl-L-alanyl-D-glutamate + meso-2,6-diaminopimelate + ATP = UDP-N-acetyl-alpha-D-muramoyl-L-alanyl-gamma-D-glutamyl-meso-2,6-diaminopimelate + ADP + phosphate + H(+)
- MurF, UDP-N-acetylmuramyl pentapeptide synthase (COG0770; EC 6.3.2.10): GI584_RS15800 (WP_228552254.1, 524 aa)
  UDP-N-acetyl-alpha-D-muramoyl-L-alanyl-gamma-D-glutamyl-L-lysine + D-alanyl-D-alanine + ATP = UDP-N-acetyl-alpha-D-muramoyl-L-alanyl-gamma-D-glutamyl-L-lysyl-D-alanyl-D-alanine + ADP + phosphate + H(+)
- Rfe, UDP-N-acetylmuramyl pentapeptide phosphotransferase/UDP-N-acetylglucosamine-1-phosphate transferase (COG0472; EC 2.7.8.13): GI584_RS10465 (WP_153791196.1, 328 aa), GI584_RS20635 (WP_153792470.1, 357 aa)
  UDP-N-acetyl-alpha-D-muramoyl-L-alanyl-gamma-D-glutamyl-L-lysyl-D-alanyl-D-alanine + di-trans,octa-cis-undecaprenyl phosphate = Mur2Ac(oyl-L-Ala-gamma-D-Glu-L-Lys-D-Ala-D-Ala)-di-trans,octa-cis-undecaprenyl diphosphate + UMP
- MurG, UDP-N-acetylglucosamine:LPS N-acetylglucosamine transferase (COG0707; EC 2.4.1.227): GI584_RS12215 (WP_153791403.1, 370 aa), GI584_RS17760 (WP_153792047.1, 356 aa)
  Mur2Ac(oyl-L-Ala-gamma-D-Glu-L-Lys-D-Ala-D-Ala)-di-trans,octa-cis-undecaprenyl diphosphate + UDP-N-acetyl-alpha-D-glucosamine = beta-D-GlcNAc-(1->4)-Mur2Ac(oyl-L-Ala-gamma-D-Glu-L-Lys-D-Ala-D-Ala)-di-trans,octa-cis-undecaprenyl diphosphate + UDP + H(+)
- MurI, Glutamate racemase (COG0796; EC 5.1.1.3): GI584_RS14675 (WP_153792982.1, 276 aa)
  L-glutamate = D-glutamate
- DdlA, D-alanine-D-alanine ligase (COG1181; EC 6.3.2.4): GI584_RS15795 (WP_153791801.1, 392 aa), GI584_RS20660 (WP_153792474.1, 482 aa), GI584_RS20670 (WP_153792476.1, 486 aa), GI584_RS20675 (WP_100358999.1, 548 aa), GI584_RS20680 (WP_100358998.1, 547 aa)
  2 D-alanine + ATP = D-alanyl-D-alanine + ADP + phosphate + H(+)
- Alr, Alanine racemase (COG0787; EC 5.1.1.1): GI584_RS03200 (WP_153790219.1, 372 aa)
  L-alanine = D-alanine

Pathway or system: Mureine biosynthesis.
